Phytohormone action > jasmonic acid > perception and signal transduction
Brachypodium distachyon, MapMan bin assignment (PLAZA 5.0)

Identifier: 11.7.2
Parent bin: Phytohormone action > jasmonic acid
Child terms with annotated genes: Phytohormone action > jasmonic acid > perception and signal transduction > receptor complex (6)

Phytohormone action > jasmonic acid > perception and signal transduction > receptor complex (6):
LOC100825916 LOC100828261 LOC100828668 LOC100829997 LOC100845206 LOC100845226
